Organism: Geotalea daltonii FRC-32. Proteins placed by automatic annotation (unreviewed entries).

Sub-pathway: 1-deoxy-D-xylulose 5-phosphate from D-glyceraldehyde 3-phosphate and pyruvate
Step 1 of 1: 1-deoxy-D-xylulose-5-phosphate synthase (EC 2.2.1.7). Genes: dxs (Geob_2629, B9M0X6), dxs (Geob_3664, B9M6Y4)
  D-glyceraldehyde 3-phosphate + pyruvate + H(+) = 1-deoxy-D-xylulose 5-phosphate + CO2 [RHEA:12605]

Pathway: 1-deoxy-D-xylulose 5-phosphate biosynthesis (metabolic intermediate biosynthesis) in Geotalea daltonii FRC-32.
